Organism: Geodermatophilus siccatus. Proteins placed by automatic annotation (unreviewed entries).

Member: D-alanine--D-alanine ligase (EC 6.3.2.4). Genes: ddl (SAMN05660642_00104, A0A1G9KPY4), ddl (SAMN05660642_03384, A0A1G9WG35)
  2 D-alanine + ATP = D-alanyl-D-alanine + ADP + phosphate + H(+) [RHEA:11224]
Member: UDP-N-acetylmuramate dehydrogenase (EC 1.3.1.98). Genes: murB (SAMN05660642_04677, A0A1H0AUS3)
  UDP-N-acetyl-alpha-D-muramate + NADP(+) = UDP-N-acetyl-3-O-(1-carboxyvinyl)-alpha-D-glucosamine + NADPH + H(+) [RHEA:12248]
Member: UDP-N-acetylmuramoyl-L-alanine--D-glutamate ligase (EC 6.3.2.9); UDP-N-acetylmuramoyl-L-alanine--L-glutamate ligase (EC 6.3.2.53). Genes: murD2 (SAMN05660642_04694, A0A1H0AWR1)
  UDP-N-acetyl-alpha-D-muramoyl-L-alanine + D-glutamate + ATP = UDP-N-acetyl-alpha-D-muramoyl-L-alanyl-D-glutamate + ADP + phosphate + H(+) [RHEA:16429]
  UDP-N-acetyl-alpha-D-muramoyl-L-alanine + L-glutamate + ATP = UDP-N-acetyl-alpha-D-muramoyl-L-alanyl-L-glutamate + ADP + phosphate + H(+) [RHEA:58816]
Member: UDP-N-acetylglucosamine 1-carboxyvinyltransferase (EC 2.5.1.7). Genes: murA (SAMN05660642_00194, A0A1G9KZU1)
  phosphoenolpyruvate + UDP-N-acetyl-alpha-D-glucosamine = UDP-N-acetyl-3-O-(1-carboxyvinyl)-alpha-D-glucosamine + phosphate [RHEA:18681]
Member: UDP-N-acetylmuramate--L-alanine ligase (EC 6.3.2.8). Genes: murC (SAMN05660642_02821, A0A1G9UJ63)
  UDP-N-acetyl-alpha-D-muramate + L-alanine + ATP = UDP-N-acetyl-alpha-D-muramoyl-L-alanine + ADP + phosphate + H(+) [RHEA:23372]
Member: UDP-N-acetylmuramoyl-L-alanyl-D-glutamate--2,6-diaminopimelate ligase (EC 6.3.2.13). Genes: murE (SAMN05660642_02826, A0A1G9UJK4)
  UDP-N-acetyl-alpha-D-muramoyl-L-alanyl-D-glutamate + meso-2,6-diaminopimelate + ATP = UDP-N-acetyl-alpha-D-muramoyl-L-alanyl-gamma-D-glutamyl-meso-2,6-diaminopimelate + ADP + phosphate + H(+) [RHEA:23676]
Member: UDP-N-acetylmuramoyl-tripeptide--D-alanyl-D-alanine ligase (EC 6.3.2.10). Genes: murF (SAMN05660642_02825, A0A1G9UJB1)
  D-alanyl-D-alanine + UDP-N-acetyl-alpha-D-muramoyl-L-alanyl-gamma-D-glutamyl-meso-2,6-diaminopimelate + ATP = UDP-N-acetyl-alpha-D-muramoyl-L-alanyl-gamma-D-glutamyl-meso-2,6-diaminopimeloyl-D-alanyl-D-alanine + ADP + phosphate + H(+) [RHEA:28374]
Member: phospho-N-acetylmuramoyl-pentapeptide-transferase (EC 2.7.8.13). Genes: mraY (SAMN05660642_02824, A0A1G9UJ47)
  UDP-N-acetyl-alpha-D-muramoyl-L-alanyl-gamma-D-glutamyl-meso-2,6-diaminopimeloyl-D-alanyl-D-alanine + di-trans,octa-cis-undecaprenyl phosphate = di-trans,octa-cis-undecaprenyl diphospho-N-acetyl-alpha-D-muramoyl-L-alanyl-D-glutamyl-meso-2,6-diaminopimeloyl-D-alanyl-D-alanine + UMP [RHEA:28386]
Member: undecaprenyldiphospho-muramoylpentapeptide beta-N-acetylglucosaminyltransferase (EC 2.4.1.227). Genes: murG (SAMN05660642_02822, A0A1G9UJ20)
  di-trans,octa-cis-undecaprenyl diphospho-N-acetyl-alpha-D-muramoyl-L-alanyl-D-glutamyl-meso-2,6-diaminopimeloyl-D-alanyl-D-alanine + UDP-N-acetyl-alpha-D-glucosamine = di-trans,octa-cis-undecaprenyl diphospho-[N-acetyl-alpha-D-glucosaminyl-(1->4)]-N-acetyl-alpha-D-muramoyl-L-alanyl-D-glutamyl-meso-2,6-diaminopimeloyl-D-alanyl-D-alanine + UDP + H(+) [RHEA:31227]
Member: UDP-N-acetyl-alpha-D-muramoyl-L-alanyl-L-glutamate epimerase (EC 5.1.1.23). Genes: murL (SAMN05660642_04693, A0A1H0AWV8)
  UDP-N-acetyl-alpha-D-muramoyl-L-alanyl-L-glutamate + ATP + H2O = UDP-N-acetyl-alpha-D-muramoyl-L-alanyl-D-glutamate + AMP + diphosphate + H(+) [RHEA:58812]
Other members. Genes: SAMN05660642_01584 (A0A1G9QB03), murE (SAMN05660642_02721, A0A1G9U073)

Pathway: peptidoglycan biosynthesis (cell wall biogenesis) in Geodermatophilus siccatus.
